Organism: Tarenaya hassleriana
Source: MapMan bin assignment (PLAZA 5.0)

Protein kinase (1):
THA.LOC104808195

Protein kinase (1):
THA.LOC104823324

Phosphatase (1):
THA.LOC104799965

Phosphatase (1):
THA.LOC104800772

MapMan bin: Photosynthesis > photophosphorylation > photosystem II > photosynthetic acclimation > regulatory phosphorylation
Identifier: 1.1.1.5.1
Parent bin: Photosynthesis > photophosphorylation > photosystem II > photosynthetic acclimation
Child terms with annotated genes: Photosynthesis > photophosphorylation > photosystem II > photosynthetic acclimation > regulatory phosphorylation > protein kinase (STN7) (1); Photosynthesis > photophosphorylation > photosystem II > photosynthetic acclimation > regulatory phosphorylation > protein kinase (STN8) (1); Photosynthesis > photophosphorylation > photosystem II > photosynthetic acclimation > regulatory phosphorylation > phosphatase (PPH1/TAP38) (1); Photosynthesis > photophosphorylation > photosystem II > photosynthetic acclimation > regulatory phosphorylation > phosphatase (PBCP) (1)
